Vesicle trafficking > retrograde trafficking > vesicle tethering > COG tethering complex > component COG6
Manihot esculenta, MapMan bin assignment (MapMan store resource 540)

Identifier: 22.2.3.1.6
Parent bin: Vesicle trafficking > retrograde trafficking > vesicle tethering > COG tethering complex

Genes assigned to this bin (1):
- LOC110601847 (conserved oligomeric Golgi complex subunit 6)
